Pyridoxine 5'-phosphate biosynthesis in Mycolicibacterium thermoresistibile ATCC 19527

Class: Cofactor biosynthesis. Proteins placed by automatic annotation (unreviewed entries).

Sub-pathway: pyridoxine 5'-phosphate from D-erythrose 4-phosphate
Step 3 of 5: phosphoserine transaminase (EC 2.6.1.52). Genes: serC (KEK_11668, G7CJN1)
  O-phospho-L-serine + 2-oxoglutarate = 3-phosphooxypyruvate + L-glutamate [RHEA:14329]
  4-(phosphooxy)-L-threonine + 2-oxoglutarate = (R)-3-hydroxy-2-oxo-4-phosphooxybutanoate + L-glutamate [RHEA:16573]
